Organism: Teredinibacter turnerae T7901. Proteins placed by automatic annotation (unreviewed entries).

Member: molybdopterin synthase (EC 2.8.1.12). Genes: moaE (TERTU_0995, C5BQE6)
  2 [molybdopterin-synthase sulfur-carrier protein]-C-terminal-Gly-aminoethanethioate + cyclic pyranopterin phosphate + H2O = molybdopterin + 2 [molybdopterin-synthase sulfur-carrier protein]-C-terminal Gly-Gly + 2 H(+) [RHEA:26333]
Member: molybdopterin molybdotransferase (EC 2.10.1.1). Genes: moeA (TERTU_4408, C5BJ08)
  adenylyl-molybdopterin + molybdate = Mo-molybdopterin + AMP + H(+) [RHEA:35047]
Member: GTP 3',8-cyclase (EC 4.1.99.22). Genes: moaA (TERTU_3185, C5BPT1)
  GTP + AH2 + S-adenosyl-L-methionine = (8S)-3',8-cyclo-7,8-dihydroguanosine 5'-triphosphate + 5'-deoxyadenosine + L-methionine + A + H(+) [RHEA:49576]
Member: cyclic pyranopterin monophosphate synthase (EC 4.6.1.17). Genes: moaC (TERTU_0997, C5BQE8)
  (8S)-3',8-cyclo-7,8-dihydroguanosine 5'-triphosphate = cyclic pyranopterin phosphate + diphosphate [RHEA:49580]
Other members. Genes: moaB (TERTU_3186, C5BPT2)

Pathway: molybdopterin biosynthesis (cofactor biosynthesis) in Teredinibacter turnerae T7901.
